# Mismatch repair - Selenomonas ruminantium subsp. lactilytica
KEGG pathway sri03430
Organism: Selenomonas ruminantium subsp. lactilytica (Prokaryotes > Bacteria > other Bacillota > Selenomonas)
Projected from a reference pathway through KEGG orthologs, so not all of it need apply to this organism.
Class: Genetic Information Processing > Replication and repair

DNA mismatch repair (MMR) is a highly conserved biological pathway that plays a key role in maintaining genomic stability. MMR corrects DNA mismatches generated during DNA replication, thereby preventing mutations from becoming permanent in dividing cells. MMR also suppresses homologous recombination and was recently shown to play a role in DNA damage signaling. Defects in MMR are associated with genome-wide instability, predisposition to certain types of cancer including HNPCC, resistance to certain chemotherapeutic agents, and abnormalities in meiosis and sterility in mammalian systems. The Escherichia coli MMR pathway has been extensively studied and is well characterized. In E. coli, the mismatch-activated MutS-MutL-ATP complex licenses MutH to incise the nearest unmethylated GATC sequence. UvrD and an exonuclease generate a gap. This gap is filled by pol III and DNA ligase. The GATC sites are then methylated by Dam. Several human MMR proteins have been identified based on their homology to E. coli MMR proteins. These include human homologs of MutS and MutL. Although E. coli MutS and MutL proteins are homodimers, human MutS and MutL homologs are heterodimers. The role of hemimethylated dGATC sites as a signal for strand discrimination is not conserved from E. coli to human. Human MMR is presumed to be nick-directed in vivo, and is thought to discriminate daughter and template strands using a strand-specific nick.

## Genes
- mutS (SELR_10410): putative DNA mismatch repair protein MutS [K03555]
- mutS2 (SELR_15570): putative MutS2 protein [K07456]
- mutL (SELR_10420): putative DNA mismatch repair protein MutL [K03572]
- uvrD (SELR_15980): DNA helicase II [K03657; EC 5.6.2.4]
- SELR_19310: putative helicase UvrD/REP/exonuclease family protein [K03657; EC 5.6.2.4]
- SELR_pSRC101490: putative ATP-dependent DNA helicase C-terminal region fragment [K03657; EC 5.6.2.4]
- xseA (SELR_12140): putative exodeoxyribonuclease VII large subunit [K03601; EC 3.1.11.6]
- xseB (SELR_12150): putative exodeoxyribonuclease VII small subunit [K03602; EC 3.1.11.6]
- recJ (SELR_09470): putative single-stranded-DNA-specific exonuclease [K07462; EC 3.1.-.-]
- ssb (SELR_12590): putative single-stranded DNA-binding protein [K03111]
- ssb (SELR_13440): putative single-stranded DNA-binding protein [K03111]
- ssb (SELR_21320): putative single-stranded DNA-binding protein [K03111]
- ssb (SELR_pSRC400870): putative single-stranded DNA-binding protein [K03111]
- dnaE (SELR_19450): putative DNA polymerase III subunit alpha [K02337; EC 2.7.7.7]
- dnaE (SELR_pSRC300040): DNA polymerase III subunit alpha [K02337; EC 2.7.7.7]
- dnaE (SELR_pSRC400580): putative DNA polymerase III subunit alpha [K02337; EC 2.7.7.7]
- polC (SELR_15010): putative DNA polymerase III polC-type [K03763; EC 2.7.7.7]
- dnaN (SELR_00020): putative DNA polymerase III subunit beta [K02338; EC 2.7.7.7]
- dnaX (SELR_04560): putative DNA polymerase III subunit gamma/tau [K02343; EC 2.7.7.7]
- holA (SELR_19160): putative DNA polymerase III subunit delta [K02340; EC 2.7.7.7]
- holB (SELR_24410): DNA polymerase III subunit delta' [K02341; EC 2.7.7.7]
- SELR_11040: hypothetical protein [K02342; EC 2.7.7.7]
- dnaQ (SELR_21570): putative DNA polymerase III subunit epsilon [K02342; EC 2.7.7.7]
- lig (SELR_15970): putative DNA ligase (NAD+) [K01972; EC 6.5.1.2]
- dam (SELR_pSRC400890): putative site-specific DNA-methyltransferase [K06223; EC 2.1.1.72]
